Organism: Solanum lycopersicum
Source: MapMan bin assignment (MapMan store resource 539)

Pythosulfokine precursor polypeptide (7):
PSK4 Solyc01g106830 Solyc06g074540 Solyc04g077580 PSK3 PSK2 LOC101262762

Pythosulfokine receptor (2):
- Solyc01g008140
- Solyc07g063000

MapMan bin: Phytohormone action > signalling peptides > NCRP (non-cysteine-rich-peptide) category > phytosulfokine activity
Identifier: 11.10.1.2
Parent bin: Phytohormone action > signalling peptides > NCRP (non-cysteine-rich-peptide) category
Child terms with annotated genes: Phytohormone action > signalling peptides > NCRP (non-cysteine-rich-peptide) category > phytosulfokine activity > pythosulfokine precursor polypeptide (PSK) (7); Phytohormone action > signalling peptides > NCRP (non-cysteine-rich-peptide) category > phytosulfokine activity > pythosulfokine peptide receptor (PSKR) (2)
